Pathway: Glyoxylate and dicarboxylate metabolism - Yersinia rochesterensis
KEGG pathway ykr00630
Organism: Yersinia rochesterensis (Prokaryotes > Bacteria > Enterobacteria > Yersinia)
Genes are placed on KEGG's reference pathway by orthology. The organism may not use every step.
Class: Metabolism > Carbohydrate metabolism

## Glyoxylate cycle (module M00012, complete in this genome)
(1) Acetyl-CoA + Oxaloacetate <=> Citrate. Citrate + CoA <=> Acetyl-CoA + H2O + Oxaloacetate (R00351, EC 2.3.3.1). Catalysed by citrate synthase: gltA (CH54_1152).
(2) Citrate <=> cis-Aconitate. Citrate <=> cis-Aconitate + H2O (R01325, EC 4.2.1.3). Catalysed by aconitate hydratase: acnA (CH54_493); aconitate hydratase 2 / 2-methylisocitrate dehydratase: acnB (CH54_1750).
(3) cis-Aconitate <=> Isocitrate. Isocitrate <=> cis-Aconitate + H2O (R01900, EC 4.2.1.3). Catalysed by aconitate hydratase: acnA; aconitate hydratase 2 / 2-methylisocitrate dehydratase: acnB.
(4) Isocitrate => Glyoxylate. Isocitrate <=> Succinate + Glyoxylate (R00479, EC 4.1.3.1). Catalysed by isocitrate/methylisocitrate lyase: aceA (CH54_2906).
(5) Acetyl-CoA + Glyoxylate <=> (S)-Malate. (S)-Malate + CoA <=> Acetyl-CoA + H2O + Glyoxylate (R00472, EC 2.3.3.9). Catalysed by malate synthase: aceB (CH54_2905).
(6) (S)-Malate <=> Oxaloacetate. (S)-Malate + NAD+ <=> Oxaloacetate + NADH + H+ (R00342, EC 1.1.1.37). Catalysed by malate dehydrogenase: mdh (CH54_2000).

## Further reactions
2-Phosphoglycolate => Glycolate. 2-Phosphoglycolate + H2O <=> Glycolate + Orthophosphate (R01334, EC 3.1.3.18). Catalysed by phosphoglycolate phosphatase: gph (CH54_2301).
Hydrogen peroxide => Oxygen. 2 Hydrogen peroxide <=> Oxygen + 2 H2O (R00009, EC 1.11.1.6). Catalysed by catalase: CH54_3956.
Glycine => L-Serine. 5,10-Methylenetetrahydrofolate + Glycine + H2O <=> Tetrahydrofolate + L-Serine (R00945, EC 2.1.2.1). Catalysed by glycine hydroxymethyltransferase: CH54_1475.
Hydroxypyruvate => D-Glycerate. D-Glycerate + NAD+ <=> Hydroxypyruvate + NADH + H+ (R01388, EC 1.1.1.81). Catalysed by glyoxylate/hydroxypyruvate/2-ketogluconate reductase: CH54_2481; glyoxylate/hydroxypyruvate reductase: CH54_644.
Hydroxypyruvate => D-Glycerate. D-Glycerate + NADP+ <=> Hydroxypyruvate + NADPH + H+ (R01392, EC 1.1.1.79, 1.1.1.81). Catalysed by glyoxylate/hydroxypyruvate/2-ketogluconate reductase: CH54_2481; glyoxylate/hydroxypyruvate reductase: CH54_644.
Glycine => Ammonia. Glycine + Tetrahydrofolate + NAD+ <=> 5,10-Methylenetetrahydrofolate + Ammonia + CO2 + NADH + H+ (R01221, EC 1.4.1.27). Catalysed by glycine cleavage system P protein (glycine dehydrogenase): gcvP (CH54_3408); dihydrolipoyl dehydrogenase: CH54_2708, lpdA (CH54_1754); glycine cleavage system T protein (aminomethyltransferase): gcvT (CH54_3406); glycine cleavage system H protein: gcvH (CH54_3407).
Formate <=> CO2. Formate + NAD+ <=> H+ + CO2 + NADH (R00519, EC 1.17.1.9). Catalysed by formate dehydrogenase major subunit: fdnG (CH54_2459), CH54_2460; formate dehydrogenase iron-sulfur subunit: fdxH (CH54_2458); formate dehydrogenase subunit gamma: CH54_2457.
Glycolate <=> Glyoxylate. Glycolate + NADP+ <=> Glyoxylate + NADPH + H+ (R00465, EC 1.1.1.79). Catalysed by glyoxylate/hydroxypyruvate/2-ketogluconate reductase: CH54_2481; glyoxylate/hydroxypyruvate reductase: CH54_644.
L-Glutamate => L-Glutamine. ATP + L-Glutamate + Ammonia <=> ADP + Orthophosphate + L-Glutamine (R00253, EC 6.3.1.2). Catalysed by glutamine synthetase: glnA (CH54_2566).
D-Glycerate <=> 2-Hydroxy-3-oxopropanoate. D-Glycerate + NAD+ <=> 2-Hydroxy-3-oxopropanoate + NADH + H+ (R01745, EC 1.1.1.60). Catalysed by 2-hydroxy-3-oxopropionate reductase: CH54_2078.
D-Glycerate <=> 2-Hydroxy-3-oxopropanoate. D-Glycerate + NADP+ <=> 2-Hydroxy-3-oxopropanoate + NADPH + H+ (R01747, EC 1.1.1.60). Catalysed by 2-hydroxy-3-oxopropionate reductase: CH54_2078.
D-Glycerate => 2-Phospho-D-glycerate. D-Glycerate + ATP <=> 2-Phospho-D-glycerate + ADP (R08572, EC 2.7.1.165). Catalysed by glycerate 2-kinase: CH54_2077.
Acetate => Acetyl-CoA. ATP + Acetate + CoA <=> AMP + Diphosphate + Acetyl-CoA (R00235, EC 6.2.1.1). Catalysed by acetyl-CoA synthetase: acs (CH54_2204).
4-Hydroxy-2-oxoglutarate <=> Pyruvate + Glyoxylate (R00470, EC 4.1.3.42). Catalysed by 2-dehydro-3-deoxyphosphogluconate aldolase / (4S)-4-hydroxy-2-oxoglutarate aldolase: eda (CH54_611).
N-Formylderivatives => Formate. N-Formyl-L-glutamate + H2O <=> Formate + L-Glutamate (R00525, EC 3.5.1.68). Catalysed by N-formylglutamate deformylase: hutG (CH54_675).
N-Formylderivatives => Formate. 10-Formyltetrahydrofolate + H2O <=> Formate + Tetrahydrofolate (R00944, EC 3.5.1.10). Catalysed by formyltetrahydrofolate deformylase: purU (CH54_561).

## Compounds on the reference map, across all species
Oxygen; CO2; Ammonia; Pyruvate; Acetyl-CoA; L-Glutamate; 2-Oxoglutarate; Hydrogen peroxide; Acetate; Oxaloacetate; Glycine; Succinate; Glyoxylate; Formate; L-Glutamine; L-Serine; Succinyl-CoA; Propanoyl-CoA; Glycerone phosphate; Butanoyl-CoA; (S)-Malate; Citrate; Glycolate; Hydroxypyruvate; 3-Phospho-D-glycerate; Oxalate; D-Glycerate; Glycolaldehyde; Isocitrate; Oxalyl-CoA; Acetoacetyl-CoA; cis-Aconitate; meso-Tartaric acid; 2-Phospho-D-glycerate; (S)-Methylmalonyl-CoA; Formyl-CoA; Crotonoyl-CoA; Pentanoyl-CoA; (R,R)-Tartaric acid; Dihydroxyfumarate; 2-Phosphoglycolate; 4-Hydroxy-2-oxoglutarate; 2-Hydroxy-3-oxopropanoate; D-Ribulose 1,5-bisphosphate; (R)-Methylmalonyl-CoA; Ethylene glycol; Mesaconate; 3-Ethylmalate; 3-Oxalomalate; 3-Propylmalate; Formyl phosphate; 2-Hydroxy-3-oxoadipate; 2-Hydroxy-3-oxosuccinate; trans-2,3-Epoxysuccinate; (R)-3-Hydroxybutanoyl-CoA; L-threo-3-Methylaspartate; L-Malyl-CoA; L-erythro-3-Methylmalyl-CoA; 2-Methylfumaryl-CoA; N-Formylderivatives; (2S)-Ethylmalonyl-CoA; (2S)-Methylsuccinyl-CoA; (2R)-Ethylmalonyl-CoA; D-Ribulose 1-phosphate

## Modules complete in this genome
Glyoxylate cycle (M00012)
Glycine cleavage system (M00621)

## Related pathways
Glycolysis / Gluconeogenesis; Citrate cycle (TCA cycle); Pentose phosphate pathway; Ascorbate and aldarate metabolism; Fatty acid degradation; Purine metabolism; Alanine, aspartate and glutamate metabolism; Glycine, serine and threonine metabolism; Pyruvate metabolism; Carbon fixation in photosynthetic organisms; Vitamin B6 metabolism; Nitrogen metabolism
